Pyrimidine biosynthesis in Paracoccus denitrificans PD1222

Genome GCF_000203895.1 (Alphaproteobacteria); 10 of 10 orthologous groups present.

- PyrB, Asparta (COG0540; Hte carbamoyltransferase, catalytic subunit): PDEN_RS12700 (WP_011748835.1, 319 aa)
- PyrC, Dihydroorotase (COG0418; EC 3.5.2.3): PDEN_RS22260 (WP_011750692.1, 347 aa)
  (S)-dihydroorotate + H2O = N-carbamoyl-L-aspartate + H(+)
- AllB, Dihydroorotase (COG0044; EC 3.5.2.3): PDEN_RS05510 (WP_041530124.1, 484 aa), PDEN_RS12695 (WP_011748834.1, 423 aa), PDEN_RS17415 (WP_011749760.1, 460 aa), PDEN_RS22995 (WP_011750838.1, 466 aa)
  (S)-dihydroorotate + H2O = N-carbamoyl-L-aspartate + H(+)
- PyrD, Dihydroorotate dehydrogenase (COG0167; EC 1.3.5.2): PDEN_RS14360 (WP_011749158.1, 352 aa), PDEN_RS17260 (WP_011749729.1, 359 aa)
  (S)-dihydroorotate + a quinone = orotate + a quinol
- PyrE, Orotate phosphoribosyltransferase (COG0461; EC 2.4.2.10): PDEN_RS22265 (WP_011750693.1, 223 aa)
  orotidine 5'-phosphate + diphosphate = orotate + 5-phospho-alpha-D-ribose 1-diphosphate
- PyrF, Orotidine-5'-phosphate decarboxylase (COG0284; EC 4.1.1.23): PDEN_RS00315 (WP_011746410.1, 234 aa)
  orotidine 5'-phosphate + H(+) = UMP + CO2
- Adk, Adenylate kinase (COG0563; EC 2.7.4.3): PDEN_RS03880 (WP_011747121.1, 218 aa)
  AMP + ATP = 2 ADP
- PyrH, Uridylate kinase (COG0528; EC 2.7.4.22): PDEN_RS19880 (WP_011750227.1, 244 aa)
  UMP + ATP = UDP + ADP
- Ndk, Nucleoside diphosphate kinase (COG0105; EC 2.7.4.6): PDEN_RS08590 (WP_011748041.1, 140 aa)
  (1) a ribonucleoside 5'-diphosphate + ATP = a ribonucleoside 5'-triphosphate + ADP. (2) a 2'-deoxyribonucleoside 5'-diphosphate + ATP = a 2'-deoxyribonucleoside 5'-triphosphate + ADP
- PyrG, CTP synthase (UTP-ammonia lyase) (COG0504; EC 6.3.4.2): PDEN_RS18425 (WP_011749947.1, 547 aa)
  UTP + L-glutamine + ATP + H2O = CTP + L-glutamate + ADP + phosphate + 2 H(+)
